A KEGG organism pathway
Organism: Candidatus Ecksteinia adelgidicola (Prokaryotes > Bacteria > other Gammaproteobacteria > unclassified Gammaproteobacteria)
Derived from the reference map by orthology, which does not show that the pathway is active here.
Only part of this genome's gene assignments is listed here.

Genes
rnc (F7X37_00235): Ribonuclease 3 [K03685; EC 3.1.26.3]
orn (F7X37_00034): oligoribonuclease [K13288; EC 3.1.-.-]

Name of this pathway: Ribosome biogenesis in eukaryotes - Candidatus Ecksteinia adelgidicola
KEGG pathway eag03008
Class: Genetic Information Processing > Translation
